Receptor: Os04g0616300
Organism: Oryza sativa Japonica Group

Ligands in cell-cell communication lists:
Os02g0740700: listed by PlantPhoneDB; from orthologs
Q67VB1: listed by PlantPhoneDB; from orthologs